MapMan bin: Phytohormones > auxin > synthesis > indole-3-pyruvic acid (IPyA) pathway > YUCCA-type flavin monooxygenase
Species: Arabidopsis thaliana
Database: MapMan bin assignment (Mercator4 X4, Ensembl Plants 39)
Identifier: 11.2.1.1.2
Parent bin: Phytohormones > auxin > synthesis > indole-3-pyruvic acid (IPyA) pathway

Genes assigned to this bin (9):
- YUC2 (Flavin-binding monooxygenase family protein)
- YUC5 (Flavin-binding monooxygenase family protein)
- YUC10 (Flavin-containing monooxygenase family protein)
- YUC4 (Flavin-binding monooxygenase family protein)
- YUC9 (YUCCA 9)
- YUC7 (YUCCA 7)
- YUC1 (Flavin-binding monooxygenase family protein)
- YUC11 (Flavin-binding monooxygenase family protein)
- YUC6 (Flavin-binding monooxygenase family protein)
